MapMan bin: Secondary metabolism > terpenoids > mevalonate pathway > mevalonate diphosphate decarboxylase
Species: Sorghum bicolor
Database: MapMan bin assignment (PLAZA 5.0)
Identifier: 9.1.1.6
Parent bin: Secondary metabolism > terpenoids > mevalonate pathway

Genes assigned to this bin (1):
- LOC8083094 (diphosphomevalonate decarboxylase MVD2, peroxisomal)
